1,4-dihydroxy-2-naphthoate biosynthesis in Maribacter litoralis

Class: Quinol/quinone metabolism. Proteins placed by automatic annotation (unreviewed entries).

Sub-pathway: 1,4-dihydroxy-2-naphthoate from chorismate
Step 2 of 7: 2-succinyl-5-enolpyruvyl-6-hydroxy-3-cyclohexene-1-carboxylic-acid synthase (EC 2.2.1.9). Genes: menD (MARI151_50468, A0A653VFC8)
  isochorismate + 2-oxoglutarate + H(+) = 5-enolpyruvoyl-6-hydroxy-2-succinyl-cyclohex-3-ene-1-carboxylate + CO2 [RHEA:25593]
Step 6 of 7: 1,4-dihydroxy-2-naphthoyl-CoA synthase (EC 4.1.3.36). Genes: menB (MARI151_60387, A0A653XAN6)
  2-succinylbenzoyl-CoA + H(+) = 1,4-dihydroxy-2-naphthoyl-CoA + H2O [RHEA:26562]
